Pathway: Aldosterone synthesis and secretion - Ursus arctos (brown bear)
KEGG pathway uah04925
Organism: Ursus arctos (brown bear) (Eukaryotes > Animals > Mammals > Carnivora)
Genes are placed on KEGG's reference pathway by orthology. The organism may not use every step.
Class: Organismal Systems > Endocrine system

Interactions and regulation (reference wiring, genes placed by orthology):
- AGT activates AGTR1.
- AGTR1 activates GNAQ/GNA11.
- GNAQ/GNA11 activates PLCB2 group (PLCB2, PLCB3, PLCB1, PLCB4).
- PLCB2 group activates D-myo-Inositol 1,4,5-trisphosphate and Diacylglycerol.
- PLCB2 group indirectly inhibits KCNK3/KCNK9.
- D-myo-Inositol 1,4,5-trisphosphate activates ITPR1/ITPR2/ITPR3.
- Diacylglycerol activates PRKCA group (PRKCA, PRKCB, PRKCG, PRKCE).
- PRKCA group acts indirectly on PRKD3/PRKD2/PRKD1 (phosphorylation).
- PRKD3/PRKD2/PRKD1 activates the complex of ATF1 + CREB1 group (CREB1, ATF2, ATF4, CREB3L3, CREB3L4, CREB3, CREB3L2, CREB3L1, CREB5, ATF6B) by phosphorylation.
- Calcium cation activates CALML4 group (CALML4, CALM3, PVALEF, CALM2, CALM1, CALML6, 113241090 [CALM], 113241128 [CALM], 113256068 [CALM]).
- CALML4 group activates CAMK1D group (CAMK1D, CAMK1, CAMK1G, CAMK2D, CAMK2B, CAMK2G, CAMK2A, CAMK4).
- CAMK1D group activates the complex of ATF1 + CREB1 group by phosphorylation.
- NR4A2 induces expression of STAR.
- NR4A1 induces expression of STAR.
- CREB1 group induces expression of STAR.
- POMC is linked to MC2R (relation type not given).
- MC2R activates GNAS/113258223 [GNAS].
- GNAS/113258223 [GNAS] activates ADCY1 group (ADCY1, ADCY2, ADCY3, ADCY4, ADCY5, ADCY6, ADCY7, ADCY8, ADCY9).
- ADCY1 group activates 3',5'-Cyclic AMP.
- 3',5'-Cyclic AMP activates PRKACA/PRKACB.
- PRKACA/PRKACB activates the complex of ATF1 + CREB1 group by phosphorylation.
- NPPA activates NPR1.
- NPR1 activates 3',5'-Cyclic GMP.
- 3',5'-Cyclic GMP activates PDE2A.

Genes:
- 113244362: 3 beta-hydroxysteroid dehydrogenase/Delta 5-->4-isomerase [K00070; EC 1.1.1.145, 5.3.3.1]
- 113240963: cholesterol side-chain cleavage enzyme, mitochondrial [K00498; EC 1.14.15.6]
- 113243763: steroid 21-hydroxylase [K00513; EC 1.14.14.16]
- ATP1A3 (113243247): sodium/potassium-transporting ATPase subunit alpha-3 [K01539; EC 7.2.2.13]
- ATP1A1 (113244381): sodium/potassium-transporting ATPase subunit alpha-1 isoform X3 [K01539; EC 7.2.2.13]
- 113246653: sodium/potassium-transporting ATPase subunit alpha-4 [K01539; EC 7.2.2.13]
- 113246737: sodium/potassium-transporting ATPase subunit alpha-2 [K01539; EC 7.2.2.13]
- ATP1B3 (113254012): sodium/potassium-transporting ATPase subunit beta-3 isoform X2 [K01540]
- ATP1B1 (113262865): sodium/potassium-transporting ATPase subunit beta-1 [K01540]
- ATP1B4 (113270910): protein ATP1B4 isoform X1 [K01540]
- ATP1B2 (113271155): sodium/potassium-transporting ATPase subunit beta-2 [K01540]
- CALML4 (113240902): calmodulin-like protein 4 isoform X1 [K02183]
- 113241090: calmodulin-like [K02183]
- 113241128: calmodulin-like protein 3 [K02183]
- CALM3 (113243394): calmodulin-3 [K02183]
- PVALEF (113244529): parvalbumin-like EF-hand-containing protein isoform X1 [K02183]
- CALM2 (113245972): calmodulin-2 [K02183]
- 113256068: calmodulin-like [K02183]
- CALM1 (113267365): calmodulin-1 isoform X2 [K02183]
- CALML6 (113270682): calmodulin-like protein 6 [K02183]
- PRKCA (113265250): protein kinase C alpha type isoform X2 [K02677; EC 2.7.11.13]
- AGTR1 (113254038): type-1 angiotensin II receptor [K04166]
- MC2R (113245896): adrenocorticotropic hormone receptor [K04200]
- PRKACA (113247197): cAMP-dependent protein kinase catalytic subunit alpha [K04345; EC 2.7.11.11]
- PRKACB (113254486): cAMP-dependent protein kinase catalytic subunit beta isoform X1 [K04345; EC 2.7.11.11]
- ATF4 (113241758): cyclic AMP-dependent transcription factor ATF-4 [K04374]
- ATF2 (113250749): cyclic AMP-dependent transcription factor ATF-2 isoform X1 [K04450]
- NR4A1 (113257593): nuclear receptor subfamily 4 group A member 1 [K04465]
- CAMK2D (113255589): calcium/calmodulin-dependent protein kinase type II subunit delta isoform X3 [K04515; EC 2.7.11.17]
- CAMK2B (113257849): LOW QUALITY PROTEIN: calcium/calmodulin-dependent protein kinase type II subunit beta [K04515; EC 2.7.11.17]
- CAMK2G (113259192): calcium/calmodulin-dependent protein kinase type II subunit gamma isoform X7 [K04515; EC 2.7.11.17]
- CAMK2A (113263946): calcium/calmodulin-dependent protein kinase type II subunit alpha isoform X3 [K04515; EC 2.7.11.17]
- 113258223: neuroendocrine secretory protein 55 [K04632]
- GNAS (113258768): LOW QUALITY PROTEIN: guanine nucleotide-binding protein G(s) subunit alpha isoforms XLas [K04632]
- GNAQ (113269831): guanine nucleotide-binding protein G(q) subunit alpha [K04634]
- GNA11 (113242780): guanine nucleotide-binding protein subunit alpha-11 [K04635]
- CACNA1C (113258052): voltage-dependent L-type calcium channel subunit alpha-1C isoform X1 [K04850]
- CACNA1D (113256986): voltage-dependent L-type calcium channel subunit alpha-1D isoform X1 [K04851]
- CACNA1F (113265950): voltage-dependent L-type calcium channel subunit alpha-1F isoform X1 [K04853]
- CACNA1G (113265629): voltage-dependent calcium channel T type alpha-1G [K04854]
- CACNA1H (113245079): voltage-dependent calcium channel T type alpha-1H [K04855]
- CACNA1I (113241573): voltage-dependent calcium channel T type alpha-1I [K04856]
- CACNA1S (113242563): voltage-dependent L-type calcium channel subunit alpha-1S isoform X1 [K04857]
- KCNK3 (113270882): potassium channel subfamily K member 3 [K04914]
- KCNK9 (113252664): potassium channel subfamily K member 9 [K04919]
- ITPR1 (113257114): inositol 1,4,5-trisphosphate receptor type 1 [K04958]
- ITPR2 (113257782): inositol 1,4,5-trisphosphate receptor type 2 isoform X1 [K04959]
- ITPR3 (113243814): inositol 1,4,5-trisphosphate receptor type 3 isoform X1 [K04960]
- KCNJ5 (113259740): G protein-activated inward rectifier potassium channel 4 isoform X1 [K04999]
- POMC (113268582): pro-opiomelanocortin [K05228]
- ATP2B4 (113242516): plasma membrane calcium-transporting ATPase 4 isoform X1 [K05850; EC 7.2.2.10]
- ATP2B1 (113256184): plasma membrane calcium-transporting ATPase 1 isoform X2 [K05850; EC 7.2.2.10]
- ATP2B2 (113257169): plasma membrane calcium-transporting ATPase 2 isoform X1 [K05850; EC 7.2.2.10]
- PLCB2 (113242038): 1-phosphatidylinositol 4,5-bisphosphate phosphodiesterase beta-2 isoform X1 [K05858; EC 3.1.4.11]
- PLCB3 (113244175): 1-phosphatidylinositol 4,5-bisphosphate phosphodiesterase beta-3 [K05858; EC 3.1.4.11]
- PLCB1 (113258243): 1-phosphatidylinositol 4,5-bisphosphate phosphodiesterase beta-1 isoform X1 [K05858; EC 3.1.4.11]
- PLCB4 (113258346): 1-phosphatidylinositol 4,5-bisphosphate phosphodiesterase beta-4 [K05858; EC 3.1.4.11]
- CAMK4 (113254999): calcium/calmodulin-dependent protein kinase type IV [K05869; EC 2.7.11.17]
- CREB1 (113250525): cyclic AMP-responsive element-binding protein 1 isoform X1 [K05870]
- PRKD3 (113241389): serine/threonine-protein kinase D3 [K06070; EC 2.7.11.13]
- PRKD2 (113243385): serine/threonine-protein kinase D2 isoform X1 [K06070; EC 2.7.11.13]
- PRKD1 (113266088): serine/threonine-protein kinase D1 isoform X1 [K06070; EC 2.7.11.13]
- LIPE (113243521): hormone-sensitive lipase isoform X1 [K07188; EC 3.1.1.79]
- ADCY1 (113257705): adenylate cyclase type 1 [K08041; EC 4.6.1.1]
- ADCY2 (113260807): adenylate cyclase type 2 [K08042; EC 4.6.1.1]
- ADCY3 (113270586): adenylate cyclase type 3 [K08043; EC 4.6.1.1]
- ADCY4 (113246056): adenylate cyclase type 4 isoform X1 [K08044; EC 4.6.1.1]
- ADCY5 (113252326): adenylate cyclase type 5 [K08045; EC 4.6.1.1]
- ADCY6 (113257671): adenylate cyclase type 6 isoform X1 [K08046; EC 4.6.1.1]
- ADCY7 (113252223): adenylate cyclase type 7 isoform X1 [K08047; EC 4.6.1.1]
- ADCY8 (113252717): adenylate cyclase type 8 [K08048; EC 4.6.1.1]
- ADCY9 (113270857): adenylate cyclase type 9 [K08049; EC 4.6.1.1]
- NR4A2 (113250870): nuclear receptor subfamily 4 group A member 2 isoform X1 [K08558]
- CAMK1D (113241069): calcium/calmodulin-dependent protein kinase type 1D [K08794; EC 2.7.11.17]
- CAMK1 (113257142): calcium/calmodulin-dependent protein kinase type 1 isoform X2 [K08794; EC 2.7.11.17]
- CAMK1G (113262641): calcium/calmodulin-dependent protein kinase type 1G [K08794; EC 2.7.11.17]
- CREB5 (113262153): cyclic AMP-responsive element-binding protein 5 isoform X2 [K09047]
- CREB3L3 (113242823): cyclic AMP-responsive element-binding protein 3-like protein 3 isoform X2 [K09048]
- CREB3L4 (113245324): cyclic AMP-responsive element-binding protein 3-like protein 4 isoform X1 [K09048]
- CREB3 (113260470): cyclic AMP-responsive element-binding protein 3 [K09048]
- CREB3L2 (113264732): cyclic AMP-responsive element-binding protein 3-like protein 2 isoform X1 [K09048]
- CREB3L1 (113264990): cyclic AMP-responsive element-binding protein 3-like protein 1 [K09048]
- ATF6B (113243741): cyclic AMP-dependent transcription factor ATF-6 beta isoform X1 [K09049]
- ATF1 (113257621): cyclic AMP-dependent transcription factor ATF-1 isoform X3 [K09053]
- AGT (113259044): angiotensinogen [K09821]
- NPR1 (113245333): atrial natriuretic peptide receptor 1 isoform X1 [K12323; EC 4.6.1.2]
- NPPA (113270670): natriuretic peptides A [K12334]
- LDLR (113243010): low-density lipoprotein receptor [K12473]
- DAGLA (113246950): LOW QUALITY PROTEIN: diacylglycerol lipase-alpha [K13806; EC 3.1.1.116]
- DAGLB (113267941): diacylglycerol lipase-beta isoform X1 [K13806; EC 3.1.1.116]
- SCARB1 (113266877): scavenger receptor class B member 1 isoform X3 [K13885]
- ORAI1 (113266942): calcium release-activated calcium channel protein 1 [K16056]
- STAR (113262097): steroidogenic acute regulatory protein, mitochondrial [K16931]
- PRKCE (113246159): protein kinase C epsilon type [K18050; EC 2.7.11.13]
- PDE2A (113269273): cGMP-dependent 3',5'-cyclic phosphodiesterase isoform X1 [K18283; EC 3.1.4.17]
- PRKCB (113267584): protein kinase C beta type isoform X1 [K19662; EC 2.7.11.13]
- PRKCG (113247385): protein kinase C gamma type [K19663; EC 2.7.11.13]
